# Flagellar assembly - Methyloprofundus sp. INp10_methR40d
KEGG pathway mein02040
Organism: Methyloprofundus sp. INp10_methR40d (Prokaryotes > Bacteria > other Gammaproteobacteria > Methyloprofundus)
Genes are placed on KEGG's reference pathway by orthology. The organism may not use every step.
Class: Cellular Processes > Cell motility

Genes:
methR_P1864: flagellar hook-basal body complex protein FliE [K02408]
methR_P1863: flagellar M-ring protein FliF [K02409]
methR_P1862: flagellar motor switch protein FliG [K02410]
methR_P1861: flagellar assembly protein FliH [K02411]
methR_P1860: flagellum-specific ATP synthase [K02412; EC 7.4.2.8]
methR_P1859: flagellar FliJ protein [K02413]
methR_P1858: hypothetical protein [K02414]
methR_P2467: flagellar FliL protein [K02415]
methR_P3526: flagellar FliL protein [K02415]
methR_P2466: flagellar motor switch protein FliM [K02416]
methR_P2465: flagellar motor switch protein FliN/FliY [K02417]
methR_P2464: flagellar protein FliO/FliZ [K02418]
methR_P2463: flagellar biosynthetic protein FliP [K02419]
methR_P2462: flagellar biosynthetic protein FliQ [K02420]
methR_P2461: flagellar biosynthetic protein FliR [K02421]
methR_P0696: flagellar biosynthesis protein FlhA [K02400]
methR_P2460: flagellar biosynthetic protein FlhB [K02401]
methR_P2843: flagella basal body P-ring formation protein FlgA [K02386]
methR_P3094: flagellar basal-body rod protein FlgB [K02387]
methR_P3093: flagellar basal-body rod protein FlgC [K02388]
methR_P3092: flagellar basal-body rod modification protein FlgD [K02389]
methR_P3091: flagellar hook protein FlgE [K02390]
methR_P3090: flagellar basal-body rod protein FlgF [K02391]
methR_P3089: flagellar basal-body rod protein FlgG [K02392]
methR_P3088: flagellar L-ring protein precursor FlgH [K02393]
methR_P3087: flagellar P-ring protein precursor FlgI [K02394]
methR_P3086: flagellar protein FlgJ [K02395]
methR_P3085: flagellar hook-associated protein 1 FlgK [K02396]
methR_P2129: flagellar hook-associated protein 3 FlgL [K02397]
methR_P0504: hypothetical protein [K09860]
methR_P0710: sodium-type flagellar protein MotY [K21218]
methR_P0384: flagellin [K02406]
methR_P0391: flagellin [K02406]
methR_P0386: flagellar hook-associated protein 2 [K02407]
methR_P0387: flagellar protein FliS [K02422]
methR_P1983: chemotaxis protein MotA [K02556]
methR_P0704: chemotaxis protein MotA [K02556]
methR_P1982: chemotaxis protein MotB [K02557]
methR_P0705: chemotaxis protein MotB [K02557]
methR_P2844: negative regulator of flagellin synthesis FlgM [K02398]
methR_P2845: flagella synthesis protein FlgN [K02399]
methR_P3353: RNA polymerase primary sigma factor [K03086]
methR_P2055: sigma-54 dependent transcriptional regulator, flagellar regulatory protein [K10941]
methR_P3154: RNA polymerase sigma-54 factor [K03092]
methR_P1865: two-component system, response regulator FlrC [K10943]
methR_P0699: RNA polymerase sigma factor for flagellar operon FliA [K02405]
